MapMan bin: Protein translocation > mitochondrion > inner mitochondrion membrane TIM translocation system > component Pam16
Species: Saccharum spontaneum
Database: MapMan bin assignment (PLAZA 5.0)
Identifier: 23.2.3.1
Parent bin: Protein translocation > mitochondrion > inner mitochondrion membrane TIM translocation system

Genes assigned to this bin (9):
Sspon.01G0019550-4D, Sspon.03G0026010-1B, Sspon.01G0019550-2B, Sspon.03G0026010-2C, Sspon.03G0029630-1B, Sspon.01G0019550-1A, Sspon.03G0026010-1P, Sspon.03G0026010-2P, Sspon.01G0019550-3C
